RNA processing > pre-mRNA splicing > U12-type-intron-specific minor spliceosome
Triticum aestivum, MapMan bin assignment (PLAZA 5.0)

Identifier: 16.2.4
Parent bin: RNA processing > pre-mRNA splicing
Child terms with annotated genes: RNA processing > pre-mRNA splicing > U12-type-intron-specific minor spliceosome > U11 small nuclear ribonucleoprotein particle (snRNP) (9); RNA processing > pre-mRNA splicing > U12-type-intron-specific minor spliceosome > U11/U12 small nuclear ribonucleoprotein particle (snRNP) (18); RNA processing > pre-mRNA splicing > U12-type-intron-specific minor spliceosome > splicing factor (RGH3) (3); RNA processing > pre-mRNA splicing > U12-type-intron-specific minor spliceosome > splicing factor (RBM48) (6)

RNA processing > pre-mRNA splicing > U12-type-intron-specific minor spliceosome > U11 small nuclear ribonucleoprotein particle (snRNP) (9):
- LOC123060771 (U11/U12 small nuclear ribonucleoprotein 59 kDa protein)
- LOC123104384 (U11/U12 small nuclear ribonucleoprotein 35 kDa protein)
- LOC123053084 (U11/U12 small nuclear ribonucleoprotein 48 kDa protein)
- LOC123112666 (U11/U12 small nuclear ribonucleoprotein 35 kDa protein)
- LOC123045251 (U11/U12 small nuclear ribonucleoprotein 48 kDa protein)
- LOC123069327 (U11/U12 small nuclear ribonucleoprotein 59 kDa protein)
- LOC123188993 (U11/U12 small nuclear ribonucleoprotein 48 kDa protein)
- LOC123077850 (U11/U12 small nuclear ribonucleoprotein 59 kDa protein)
- LOC123122160 (U11/U12 small nuclear ribonucleoprotein 35 kDa protein)

RNA processing > pre-mRNA splicing > U12-type-intron-specific minor spliceosome > U11/U12 small nuclear ribonucleoprotein particle (snRNP) (18):
TraesCS2A03G0713900, LOC123181258, LOC123046961, LOC123078026, LOC123191863, LOC123047475, LOC123143605, TraesCS6B03G0276700, LOC123060877, LOC123190632, LOC123054791, LOC123136091, LOC123104722, TraesCS2B03G1467900, LOC123122649, LOC123069542, LOC123132065, TraesCS2B03G0611700

RNA processing > pre-mRNA splicing > U12-type-intron-specific minor spliceosome > splicing factor (RGH3) (3):
LOC123105306, LOC123113574, LOC123123098

RNA processing > pre-mRNA splicing > U12-type-intron-specific minor spliceosome > splicing factor (RBM48) (6):
LOC123051694, LOC123131644, LOC123133173, LOC123143023, LOC123184823, TraesCS2B03G0355400
